Organism: Marisediminitalea lipolytica. Proteins placed by automatic annotation (unreviewed entries).

Sub-pathway: L-threonine from L-aspartate
Step 1 of 5: aspartate kinase (EC 2.7.2.4). Genes: BFC17_19435 (A0A1E8FCV0)
  L-aspartate + ATP = 4-phospho-L-aspartate + ADP [RHEA:23776]
Step 1 of 5: aspartate kinase (EC 2.7.2.4); homoserine dehydrogenase (EC 1.1.1.3). Genes: BFC17_05930 (A0A1E8F9V3)
  L-aspartate + ATP = 4-phospho-L-aspartate + ADP [RHEA:23776]
  L-homoserine + NAD(+) = L-aspartate 4-semialdehyde + NADH + H(+) [RHEA:15757]
  L-homoserine + NADP(+) = L-aspartate 4-semialdehyde + NADPH + H(+) [RHEA:15761]
Step 2 of 5: aspartate-semialdehyde dehydrogenase (EC 1.2.1.11). Genes: asd (BFC17_14350, A0A1E8FFL8)
  L-aspartate 4-semialdehyde + phosphate + NADP(+) = 4-phospho-L-aspartate + NADPH + H(+) [RHEA:24284]
Step 4 of 5: homoserine kinase (EC 2.7.1.39). Genes: thrB (BFC17_05925, A0A1E8F9U7)
  L-homoserine + ATP = O-phospho-L-homoserine + ADP + H(+) [RHEA:13985]
Step 5 of 5: threonine synthase (EC 4.2.3.1). Genes: BFC17_05920 (A0A1E8F9V8)
  O-phospho-L-homoserine + H2O = L-threonine + phosphate [RHEA:10840]

Pathway: L-threonine biosynthesis (amino-acid biosynthesis) in Marisediminitalea lipolytica.
